# Regulation of actin cytoskeleton - Canis lupus familiaris (dog)
KEGG pathway cfa04810
Organism: Canis lupus familiaris (dog) (Eukaryotes > Animals > Mammals > Carnivora)
Projected from a reference pathway through KEGG orthologs, so not all of it need apply to this organism.
Class: Cellular Processes > Cell motility

Interactions and regulation (reference wiring, genes placed by orthology)
  Key: -> activation, -| inhibition, => induced expression, =| repressed expression, --- binding, -+- dissociation, ..> indirect effect, -/- lost interaction, ... state change.
  INS -> INSRR group (INSRR, EGFR, FGFR2, FGFR3, FGFR4, PDGFRA, PDGFRB)
  INSRR group -> SOS2/SOS1
  SOS2/SOS1 -> HRAS group (HRAS, KRAS, NRAS, RRAS, RRAS2, MRAS)
  HRAS group -> ARAF group (ARAF, BRAF, RAF1, MOS); PIK3CA group (PIK3CA, PIK3CD, PIK3CB, PIK3CG, PIK3R2, PIK3R1, PIK3R5); ARHGEF6
  ARAF group phosphorylates MAP2K1/MAP2K2
  MAP2K1/MAP2K2 phosphorylates MAPK1/MAPK3
  MAPK1/MAPK3 -| ROCK1/ROCK2 (phosphorylation)
  ROCK1/ROCK2 -> MYL2 group (MYL2, MYL5, MYL7, MYL9, MYL10, MYL12B, MYL11, 607207 [MYL12])
  ROCK1/ROCK2 phosphorylates SLC9A1, PIP5K1B group (PIP5K1B, PIP5K1C, PIP5K1A, PIP4K2C, PIP4K2A, PIP4K2B, PIKFYVE) and LIMK1/LIMK2
  ROCK1/ROCK2 -| PPP1CC group (PPP1CC, PPP1CB, PPP1CA, PPP1R12A, PPP1R12B) (phosphorylation)
  PIP5K1B group is linked to VCL and ACTN1 group (ACTN1, ACTN2, ACTN4, ACTN3) via 1-Phosphatidyl-D-myo-inositol 4,5-bisphosphate/1-Phosphatidyl-1D-myo-inositol 3,4-bisphosphate
  SLC9A1 -> EZR/RDX/MSN
  PPP1CC group -| MYL2 group (dephosphorylation)
  LIMK1/LIMK2 -| CFL2/CFL1/cofilin-1-like (phosphorylation)
  ARHGEF6 -> RAC1/RAC2/RAC3
  RAC1/RAC2/RAC3 -> IQGAP1/IQGAP3/IQGAP2; BAIAP2; PAK1 group (PAK1, PAK2, PAK3, PAK4, PAK5)
  RAC1/RAC2/RAC3 -| the complex of ABI2 + NCKAP1L/NCKAP1 + CYFIP1/CYFIP2
  PAK1 group phosphorylates ARHGEF6/ARHGEF7 and LIMK1/LIMK2
  PAK1 group -| MYLK group (MYLK, MYLK2, MYLK3, MYLK4) (phosphorylation)
  ARHGEF6/ARHGEF7 -> GIT1; RAC1/RAC2/RAC3
  ARHGEF6/ARHGEF7 -| ARHGEF12
  ARHGEF12 -> RHOA
  RHOA -> ROCK1/ROCK2; DIAPH1/DIAPH2
  RHOA -| RAC1/RAC2/RAC3
  DIAPH1/DIAPH2 -> PFN1/PFN4/PFN3
  GIT1 -| PXN
  MYLK group phosphorylates MYL2 group
  the complex of ABI2 + NCKAP1L/NCKAP1 + CYFIP1/CYFIP2 -| the complex of WASF1 + BRK1
  the complex of WASF1 + BRK1 -> ARPC1B group (ARPC1B, ARPC1A, ARPC2, ARPC4, ARPC5, ARPC5L)
  BAIAP2 -> WASF2
  WASF2 -> ARPC1B group
  EGF group (EGF, FGF1, FGF2, FGF18, FGF21, FGF16, FGF10, FGF6, FGF4, FGF13, FGF3, FGF19, FGF5, FGF17, FGF14, FGF11, FGF12, FGF7, FGF9, FGF8, FGF23, FGF22, PDGFB, PDGFA, PDGFD, PDGFC) -> INSRR group
  FN1 -> ITGA1 group (ITGA1, ITGA2, ITGA2B, ITGA3, ITGA4, ITGA5, ITGA7, ITGA8, ITGA9, ITGA10, ITGA11, ITGAV, ITGAL, ITGAM, ITGAX, ITGAD, ITGAE, ITGB1, ITGB2, ITGB3, ITGB4, ITGB5, ITGB6, ITGB7, ITGB8)
  ITGA1 group -> SRC; the complex of CRKL/CRK + BCAR1 + PTK2
  SRC phosphorylates ARHGAP35
  ARHGAP35 -| RHOA
  the complex of CRKL/CRK + BCAR1 + PTK2 -> DOCK1
  DOCK1 -> RAC1/RAC2/RAC3
  Acetylcholine -> BDKRB1 group (BDKRB1, BDKRB2, CHRM1, CHRM2, CHRM3, CHRM4, CHRM5)
  BDKRB1 group -> GNG14
  GNG14 -> FGD1/FGD3; PAK1 group
  FGD1/FGD3 -> CDC42
  CDC42 -> PAK1 group; IQGAP1/IQGAP3/IQGAP2; DIAPH3; WASL
  DIAPH3 -> BAIAP2
  BAIAP2 -> ENAH
  WASL -> ARPC1B group
  F2R -> GNA13
  GNA13 -> ARHGEF12
  VAV2 group (VAV2, VAV1, VAV3, TIAM1) is linked to PIK3CA group via Phosphatidylinositol-3,4,5-trisphosphate
  VAV2 group -> RAC1/RAC2/RAC3
  APC/APC2 -> ARHGEF4
  ARHGEF4 -> RAC1/RAC2/RAC3
  ACTG1/ACTB --- ARPC1B group
  ACTG1/ACTB --- CFL2/CFL1/cofilin-1-like; PFN1/PFN4/PFN3
  SSH3/SSH2/SSH1 dephosphorylates CFL2/CFL1/cofilin-1-like
  VCL is linked to PIP5K1B group via 1-Phosphatidyl-D-myo-inositol 4,5-bisphosphate/1-Phosphatidyl-1D-myo-inositol 3,4-bisphosphate
  PIP5K1B group -| GSN

Genes
  F2R (488942): proteinase-activated receptor 1 isoform X2 [K03914]
  CD14 (607076): monocyte differentiation antigen CD14 [K04391]
  INS (483665): insulin precursor [K04526]
  EGF (403657): pro-epidermal growth factor precursor [K04357]
  FGF18 (611641): fibroblast growth factor 18 [K04358]
  FGF21 (484395): fibroblast growth factor 21 [K04358, K22429]
  FGF16 (491974): fibroblast growth factor 16 [K04358]
  FGF10 (612454): fibroblast growth factor 10 [K04358]
  FGF6 (486735): fibroblast growth factor 6 [K04358]
  FGF4 (483680): fibroblast growth factor 4 [K04358]
  FGF13 (492174): fibroblast growth factor 13 [K04358]
  FGF3 (611707): fibroblast growth factor 3 [K04358]
  FGF19 (483681): fibroblast growth factor 19 isoform X1 [K04358, K22603]
  FGF5 (608459): fibroblast growth factor 5 precursor [K04358]
  FGF17 (607952): fibroblast growth factor 17 isoform X2 [K04358]
  FGF14 (485537): fibroblast growth factor 14 [K04358]
  FGF11 (607829): fibroblast growth factor 11 [K04358]
  FGF12 (478676): fibroblast growth factor 12 [K04358]
  FGF7 (403915): fibroblast growth factor 7 precursor [K04358]
  FGF1 (607724): fibroblast growth factor 1 isoform X2 [K04358, K18496]
  FGF9 (477340): fibroblast growth factor 9 [K04358]
  FGF8 (403868): fibroblast growth factor 8 isoform X1 [K04358]
  FGF23 (611773): fibroblast growth factor 23 [K04358, K22428]
  FGF22 (612404): fibroblast growth factor 22 isoform X1 [K04358]
  FGF2 (403857): fibroblast growth factor 2 isoform X5 [K04358, K18497]
  PDGFB (442986): platelet-derived growth factor subunit B precursor [K04359, K17386]
  PDGFA (491597): platelet-derived growth factor subunit A precursor [K04359]
  PDGFD (479460): platelet-derived growth factor D isoform X2 [K05450]
  PDGFC (482666): platelet-derived growth factor C isoform X1 [K05450]
  INSRR (490405): insulin receptor-related receptor [K05086; EC 2.7.10.1]
  EGFR (404306): epidermal growth factor receptor isoform X1 [K04361; EC 2.7.10.1]
  FGFR2 (415125): fibroblast growth factor receptor 2 precursor [K05093; EC 2.7.10.1]
  FGFR3 (488808): fibroblast growth factor receptor 3 isoform X1 [K05094; EC 2.7.10.1]
  FGFR4 (489095): fibroblast growth factor receptor 4 isoform X1 [K05095; EC 2.7.10.1]
  PDGFRA (442860): platelet-derived growth factor receptor alpha [K04363; EC 2.7.10.1]
  PDGFRB (442985): platelet-derived growth factor receptor beta precursor [K05089; EC 2.7.10.1]
  FN1 (403845): fibronectin [K05717]
  ITGA1 (489210): integrin alpha-1 [K06480]
  ITGA2 (489208): integrin alpha-2 [K06481]
  ITGA2B (403789): integrin alpha-IIb [K06476]
  ITGA3 (491074): integrin alpha-3 [K06482]
  ITGA4 (488429): integrin alpha-4 isoform X1 [K06483]
  ITGA5 (486493): integrin alpha-5 isoform X1 [K06484]
  ITGA7 (481097): integrin alpha-7 isoform X6 [K06583]
  ITGA8 (487119): integrin alpha-8 [K06584]
  ITGA9 (477021): integrin alpha-9 [K06585]
  ITGA10 (608287): integrin alpha-10 isoform X5 [K06586]
  ITGA11 (478353): integrin alpha-11 isoform X1 [K06587]
  ITGAV (488437): integrin alpha-V isoform X5 [K06487]
  ITGAL (489905): integrin alpha-L isoform X2 [K05718]
  ITGAM (489928): integrin alpha-M isoform X1 [K06461]
  ITGAX (489929): integrin, alpha X (complement component 3 receptor 4 subunit) [K06462]
  ITGAD (489930): integrin, alpha D [K06594]
  ITGAE (480659): integrin, alpha E (antigen CD103, human mucosal lymphocyte antigen 1 [K06524]
  ITGB1 (477956): integrin beta-1 isoform X1 [K05719]
  ITGB2 (403770): integrin beta-2 isoform X1 [K06464]
  ITGB3 (403788): integrin beta-3 precursor [K06493]
  ITGB4 (483318): integrin beta-4 isoform X1 [K06525]
  ITGB5 (608977): integrin beta-5 [K06588]
  ITGB6 (488368): integrin beta-6 isoform X3 [K06589]
  ITGB7 (477598): integrin beta-7 isoform X1 [K06590]
  ITGB8 (475253): integrin beta-8 isoform X1 [K06591]
  BDKRB1 (490847): bradykinin receptor B1 [K03915]
  BDKRB2 (403658): B2 bradykinin receptor [K03916]
  CHRM1 (483776): muscarinic acetylcholine receptor M1 isoform X1 [K04129]
  CHRM2 (403858): muscarinic acetylcholine receptor M2 isoform X1 [K04130]
  CHRM3 (403827): cholinergic receptor, muscarinic 3 [K04131]
  CHRM4 (611314): cholinergic receptor, muscarinic 4 [K04132]
  CHRM5 (487472): cholinergic receptor, muscarinic 5 [K04133]
  GNA13 (490901): guanine nucleotide-binding protein subunit alpha-13 isoform X1 [K04639]
  GNG14 (611002): putative guanine nucleotide-binding protein G(I)/G(S)/G(O) subunit gamma-14 isoform X1 [K04347]
  FGD1 (491901): FYVE, RhoGEF and PH domain containing 1 [K05720]
  FGD3 (484213): FYVE, RhoGEF and PH domain containing 3 [K05722]
  PTK2 (475108): focal adhesion kinase 1 isoform X14 [K05725; EC 2.7.10.2]
  BCAR1 (479648): breast cancer anti-estrogen resistance protein 1 isoform X9 [K05726]
  CRKL (608125): crk-like protein isoform X2 [K04438]
  CRK (100684309): adapter molecule crk isoform X8 [K04438]
  DOCK1 (486934): dedicator of cytokinesis protein 1 isoform X1 [K13708]
  SRC (485864): proto-oncogene tyrosine-protein kinase Src isoform X1 [K05704; EC 2.7.10.2]
  SOS2 (490682): son of sevenless homolog 2 isoform X1 [K03099]
  SOS1 (483042): son of sevenless homolog 1 (Drosophila) [K03099]
  HRAS (403735): GTPase HRas isoform 1 [K02833]
  KRAS (403871): GTPase KRas isoform X1 [K07827]
  NRAS (403872): GTPase NRas [K07828]
  RRAS (476413): ras-related protein R-Ras [K07829]
  RRAS2 (476865): ras-related protein R-Ras2 isoform X3 [K07830]
  MRAS (477082): ras-related protein M-Ras isoform X1 [K07831]
  ARHGEF6 (610290): Rac/Cdc42 guanine nucleotide exchange factor (GEF) 6 [K05729]
  PIK3CA (488084): phosphatidylinositol 4,5-bisphosphate 3-kinase catalytic subunit alpha isoform [K00922; EC 2.7.1.153]
  PIK3CD (489644): phosphatidylinositol 4,5-bisphosphate 3-kinase catalytic subunit delta isoform isoform X3 [K00922; EC 2.7.1.153]
  PIK3CB (477085): phosphatidylinositol 4,5-bisphosphate 3-kinase catalytic subunit beta isoform [K00922; EC 2.7.1.153]
  PIK3CG (483266): phosphatidylinositol 4,5-bisphosphate 3-kinase catalytic subunit gamma isoform isoform X2 [K00922; EC 2.7.1.153]
  PIK3R2 (609956): phosphatidylinositol 3-kinase regulatory subunit beta [K02649]
  PIK3R1 (487235): phosphatidylinositol 3-kinase regulatory subunit alpha isoform X1 [K02649]
  PIK3R5 (612805): phosphoinositide 3-kinase regulatory subunit 5 isoform X1 [K02649]
  VAV2 (608060): guanine nucleotide exchange factor VAV2 isoform X1 [K05730]
  VAV1 (485016): proto-oncogene vav isoform X2 [K05730]
  VAV3 (479921): guanine nucleotide exchange factor VAV3 isoform X1 [K05730]
  TIAM1 (487731): T-lymphoma invasion and metastasis-inducing protein 1 isoform X1 [K05731]
  ARAF (491857): serine/threonine-protein kinase A-Raf [K08845; EC 2.7.11.1]
  BRAF (475526): serine/threonine-protein kinase B-raf isoform X1 [K04365; EC 2.7.11.1]
  RAF1 (484648): RAF proto-oncogene serine/threonine-protein kinase isoform X1 [K04366; EC 2.7.11.1]
  MOS (486959): v-mos Moloney murine sarcoma viral oncogene homolog [K04367; EC 2.7.11.1]
  MAP2K1 (478347): dual specificity mitogen-activated protein kinase kinase 1 [K04368; EC 2.7.12.2]
  MAP2K2 (611939): dual specificity mitogen-activated protein kinase kinase 2 [K04369; EC 2.7.12.2]
  MAPK1 (477575): mitogen-activated protein kinase 1 [K04371; EC 2.7.11.24]
  MAPK3 (479790): mitogen-activated protein kinase 3 [K04371; EC 2.7.11.24]
  ARHGEF12 (479409): rho guanine nucleotide exchange factor 12 isoform X1 [K07532]
  ARHGAP35 (403543): rho GTPase-activating protein 35 [K05732]
  RHOA (403954): transforming protein RhoA [K04513]
  RAC1 (403955): ras-related C3 botulinum toxin substrate 1 precursor [K04392]
  RAC2 (481271): ras-related C3 botulinum toxin substrate 2 [K07860]
  RAC3 (106559217): ras-related C3 botulinum toxin substrate 3 isoform X1 [K07861]
  CDC42 (403934): cell division cycle 42 (GTP binding protein, 25kDa) [K04393]
  PAK1 (607885): serine/threonine-protein kinase PAK 1 [K04409; EC 2.7.11.1]
  PAK2 (612814): serine/threonine-protein kinase PAK 2 isoform X2 [K04410; EC 2.7.11.1]
  PAK3 (492067): serine/threonine-protein kinase PAK 3 isoform X20 [K05733; EC 2.7.11.1]
  PAK4 (484513): serine/threonine-protein kinase PAK 4 isoform X1 [K05734; EC 2.7.11.1]
  PAK5 (485772): serine/threonine-protein kinase PAK 5 isoform X2 [K05736; EC 2.7.11.1]
  ARHGEF7 (485552): Rho guanine nucleotide exchange factor (GEF) 7 [K13710]
  GIT1 (491180): G protein-coupled receptor kinase interacting ArfGAP 1 [K05737]
  ROCK1 (480181): rho-associated protein kinase 1 isoform X1 [K04514; EC 2.7.11.39]
  ROCK2 (482970): rho-associated protein kinase 2 isoform X1 [K04514, K17388; EC 2.7.11.39, 2.7.11.39]
  MYLK (488012): myosin light chain kinase, smooth muscle isoform X1 [K00907; EC 2.7.11.18]
  MYLK2 (477187): myosin light chain kinase 2, skeletal/cardiac muscle [K00907; EC 2.7.11.18]
  MYLK3 (475345): myosin light chain kinase 3 [K00907; EC 2.7.11.18]
  MYLK4 (488190): myosin light chain kinase family member 4 isoform X18 [K00907; EC 2.7.11.18]
  PPP1CC (403557): serine/threonine-protein phosphatase PP1-gamma catalytic subunit [K06269; EC 3.1.3.16]
  PPP1CB (403558): serine/threonine-protein phosphatase PP1-beta catalytic subunit [K06269; EC 3.1.3.16]
  PPP1CA (403609): serine/threonine-protein phosphatase PP1-alpha catalytic subunit [K06269; EC 3.1.3.16]
  PPP1R12A (475411): protein phosphatase 1 regulatory subunit 12A isoform X2 [K06270]
  PPP1R12B (490230): protein phosphatase 1 regulatory subunit 12B isoform X12 [K12329]
  MYL2 (403614): myosin regulatory light chain 2, ventricular/cardiac muscle isoform [K10351]
  MYL5 (479135): myosin light chain 5 isoform X1 [K12753]
  MYL7 (100683291): myosin regulatory light chain 2, atrial isoform [K12754]
  MYL9 (485856): myosin regulatory light polypeptide 9 [K12755]
  MYL10 (608177): myosin regulatory light chain 10 isoform X2 [K12756]
  MYL12B (480193): myosin regulatory light chain 12B [K12757]
  607207: myosin regulatory light polypeptide 9 isoform X2 [K12757]
  MYL11 (479772): myosin regulatory light chain 2, skeletal muscle isoform [K12758]
  DIAPH1 (100684883): protein diaphanous homolog 1 isoform X2 [K05740]
  DIAPH2 (480977): K05741 diaphanous 2 [K05741]
  SLC9A1 (478171): sodium/hydrogen exchanger 1 [K05742]
  PIP5K1B (476331): phosphatidylinositol 4-phosphate 5-kinase type-1 beta isoform X3 [K00889; EC 2.7.1.68]
  PIP5K1C (485054): phosphatidylinositol 4-phosphate 5-kinase type-1 gamma isoform X1 [K00889; EC 2.7.1.68]
  PIP5K1A (475846): phosphatidylinositol 4-phosphate 5-kinase type-1 alpha [K00889; EC 2.7.1.68]
  PIP4K2C (474417): phosphatidylinositol-5-phosphate 4-kinase, type II, gamma [K00920; EC 2.7.1.149]
  PIP4K2A (608414): phosphatidylinositol-5-phosphate 4-kinase, type II, alpha [K00920; EC 2.7.1.149]
  PIP4K2B (491034): phosphatidylinositol-5-phosphate 4-kinase, type II, beta [K00920; EC 2.7.1.149]
  PIKFYVE (478890): 1-phosphatidylinositol 3-phosphate 5-kinase isoform X1 [K00921; EC 2.7.1.150]
  LIMK1 (489800): LIM domain kinase 1 [K05743; EC 2.7.11.1]
  LIMK2 (486363): LIM domain kinase 2 [K05744; EC 2.7.11.1]
  DIAPH3 (485474): diaphanous homolog 3 (Drosophila) [K05745]
  BAIAP2 (403473): BAI1-associated protein 2 [K05627]
  ENAH (490390): K05746 enabled [K05746]
  WASL (475213): Wiskott-Aldrich syndrome-like [K23612]
  WAS (491867): Wiskott-Aldrich syndrome [K05747]
  WASF2 (487343): WAS protein family, member 2 [K05748]
  CYFIP1 (479001): cytoplasmic FMR1 interacting protein 1 [K05749]
  CYFIP2 (479317): cytoplasmic FMR1 interacting protein 2 [K05749]
  NCKAP1L (486492): NCK-associated protein 1-like [K05750]
  NCKAP1 (478828): NCK-associated protein 1 [K05750]
  ABI2 (488485): abl-interactor 2 [K05751]
  BRK1 (607701): K05752 chromosome 3 open reading frame 10 [K05752]
  WASF1 (475024): WAS protein family, member 1 [K05753]
  ARPC5 (480037): actin related protein 2/3 complex, subunit 5, 16kDa [K05754]
  ARPC5L (612856): actin related protein 2/3 complex, subunit 5-like [K05754]
  ARPC4 (476540): actin related protein 2/3 complex, subunit 4, 20kDa [K05755]
  ARPC1B (479744): actin related protein 2/3 complex, subunit 1B, 41kDa [K05757]
  ARPC1A (479745): actin related protein 2/3 complex, subunit 1A, 41kDa [K05757]
  ARPC2 (478907): actin related protein 2/3 complex, subunit 2, 34kDa [K05758]
  ACTG1 (442937): actin, gamma 1 [K05692]
  ACTB (403580): actin, cytoplasmic 1 [K05692]
  PFN1 (607397): K05759 profilin [K05759]
  PFN4 (610829): profilin family, member 4 [K05759]
  PFN3 (489091): profilin 3 [K05759]
  PXN (486299): paxillin isoform X2 [K05760]
  EZR (484056): ezrin [K08007]
  RDX (479446): radixin isoform X1 [K05762]
  MSN (491924): moesin isoform X1 [K05763]
  CFL2 (490649): cofilin 2 (muscle) [K05765]
  CFL1 (476022): cofilin 1 (non-muscle) [K05765]
  cofilin-1-like (609010): K05765 cofilin [K05765]
  SSH3 (483699): slingshot homolog 3 (Drosophila) [K05766; EC 3.1.3.16, 3.1.3.48]
  SSH2 (491183): slingshot homolog 2 (Drosophila) [K05766; EC 3.1.3.16, 3.1.3.48]
  SSH1 (477526): slingshot homolog 1 (Drosophila) [K05766; EC 3.1.3.16, 3.1.3.48]
  VCL (479252): vinculin isoform X14 [K05700]
  IQGAP1 (479050): ras GTPase-activating-like protein IQGAP1 [K16848]
  IQGAP3 (490412): IQ motif containing GTPase activating protein 3 [K05767]
  IQGAP2 (479177): IQ motif containing GTPase activating protein 2 [K05767]
  GSN (474819): gelsolin isoform X1 [K05768]
  ACTN1 (480369): alpha-actinin-1 isoform X2 [K05699]
  ACTN2 (479191): actinin, alpha 2 [K05699]
  ACTN4 (484526): alpha-actinin-4 isoform X2 [K05699]
  ACTN3 (483707): actinin, alpha 3 [K05699]
  APC (479139): adenomatous polyposis coli protein isoform X1 [K02085]
  APC2 (485084): adenomatous polyposis coli protein 2 isoform X3 [K02085]
  ARHGEF4 (483856): Rho guanine nucleotide exchange factor (GEF) 4 [K05769]

Compounds on the reference map, across all species
Bradykinin; Lipopolysaccharide; Acetylcholine; 1-Phosphatidyl-D-myo-inositol 4,5-bisphosphate; Phosphatidylinositol-3,4,5-trisphosphate; 1-Phosphatidyl-1D-myo-inositol 3,4-bisphosphate

References
  Burridge K and Wennerberg K. Rho and Rac take center stage. Cell 116:167-79 (2004)
  Schmitz AA et al. Rho GTPases: signaling, migration, and invasion. Exp Cell Res 261:1-12 (2000)
  Takai Y et al. Small GTP-binding proteins. Physiol Rev 81:153-208 (2001)
  Pollard TD. The cytoskeleton, cellular motility and the reductionist agenda. Nature 422:741-5 (2003)
  Ridley AJ et al. Cell migration: integrating signals from front to back. Science 302:1704-9 (2003)
  Sastry SK and Burridge K. Focal adhesions: a nexus for intracellular signaling and cytoskeletal dynamics. Exp Cell Res 261:25-36 (2000)
  Fukata M et al. Cell adhesion and Rho small GTPases. J Cell Sci 112 ( Pt 24):4491-500 (1999)
